A KEGG organism pathway
Organism: Volvox carteri f. nagariensis (Eukaryotes > Plants > Green algae > Chlorophyceae)
Genes are placed on KEGG's reference pathway by orthology. The organism may not use every step.

Reaction sequence 1:
1) Uracil <=> 5,6-Dihydrouracil. 5,6-Dihydrouracil + NADP+ <=> Uracil + NADPH + H+ (R00978, EC 1.3.1.2). Catalysed by dihydropyrimidine dehydrogenase (NADP+): VOLCADRAFT_80405.
2) 5,6-Dihydrouracil => 3-Ureidopropionate. 5,6-Dihydrouracil + H2O <=> 3-Ureidopropionate (R02269, EC 3.5.2.2). Catalysed by dihydropyrimidinase: VOLCADRAFT_60577.
3) 3-Ureidopropionate => beta-Alanine. 3-Ureidopropionate + H2O <=> beta-Alanine + CO2 + Ammonia (R00905, EC 3.5.1.6). Catalysed by beta-ureidopropionase: VOLCADRAFT_66898.
4) New starting compound: Thymine => (R)-5,6-Dihydrothymine. (R)-5,6-Dihydrothymine + NADP+ <=> Thymine + NADPH + H+ (R01415, EC 1.3.1.2). Catalysed by dihydropyrimidine dehydrogenase (NADP+): VOLCADRAFT_80405.
5) (R)-5,6-Dihydrothymine => (R)-3-Ureidoisobutyrate. (R)-5,6-Dihydrothymine + H2O <=> (R)-3-Ureidoisobutyrate (R03055, EC 3.5.2.2). Catalysed by dihydropyrimidinase: VOLCADRAFT_60577.
6) (R)-3-Ureidoisobutyrate => (R)-3-Amino-2-methylpropanoate. (R)-3-Ureidoisobutyrate + H2O <=> (R)-3-Amino-2-methylpropanoate + CO2 + Ammonia (R04666, EC 3.5.1.6). Catalysed by beta-ureidopropionase: VOLCADRAFT_66898.

Reaction sequence 2 (genes listed for only part of it):
1) L-Valine <=> 3-Methyl-2-oxobutanoic acid. L-Valine + 2-Oxoglutarate <=> 3-Methyl-2-oxobutanoic acid + L-Glutamate (R01214, EC 2.6.1.42). Catalysed by branched-chain amino acid aminotransferase: bca3 (VOLCADRAFT_102054), bca1 (VOLCADRAFT_43047), bca2 (VOLCADRAFT_81943).
2) 3-Methyl-2-oxobutanoic acid => 2-Dehydropantoate. 5,10-Methylenetetrahydrofolate + 3-Methyl-2-oxobutanoic acid + H2O <=> Tetrahydrofolate + 2-Dehydropantoate (R01226, EC 2.1.2.11). Catalysed by 3-methyl-2-oxobutanoate hydroxymethyltransferase: VOLCADRAFT_103773.
3) 2-Dehydropantoate <=> (R)-Pantoate. Reaction R02472. No gene is listed for this step.
4) New starting compound: L-Aspartate => beta-Alanine. Reaction R00489. No gene is listed for this step.
5) (R)-Pantoate + beta-Alanine => Pantothenate. ATP + (R)-Pantoate + beta-Alanine <=> AMP + Diphosphate + Pantothenate (R02473, EC 6.3.2.1). Catalysed by pantoate--beta-alanine ligase: VOLCADRAFT_86503, VOLCADRAFT_89713, VOLCADRAFT_93630.

Further reactions:
(R)-4'-Phosphopantothenoyl-L-cysteine => Pantetheine 4'-phosphate. (R)-4'-Phosphopantothenoyl-L-cysteine <=> Pantetheine 4'-phosphate + CO2 (R03269, EC 4.1.1.36). Catalysed by phosphopantothenoylcysteine decarboxylase: VOLCADRAFT_63556.
Pantetheine 4'-phosphate <=> Dephospho-CoA. ATP + Pantetheine 4'-phosphate <=> Diphosphate + Dephospho-CoA (R03035, EC 2.7.7.3). Catalysed by pantetheine-phosphate adenylyltransferase: VOLCADRAFT_59807.
Dephospho-CoA => CoA. ATP + Dephospho-CoA <=> ADP + CoA (R00130, EC 2.7.1.24). Catalysed by dephospho-CoA kinase: VOLCADRAFT_55149.
3-Aminopropanal => beta-Alanine. 3-Aminopropanal + NAD+ + H2O <=> beta-Alanine + NADH + H+ (R00904, EC 1.2.1.3). Catalysed by aldehyde dehydrogenase (NAD+): VOLCADRAFT_73567.
CoA + Apo-[acyl-carrier protein] => Acyl-carrier protein + Adenosine 3',5'-bisphosphate. CoA + Apo-[acyl-carrier protein] <=> Adenosine 3',5'-bisphosphate + Acyl-carrier protein (R01625, EC 2.7.8.-). Catalysed by 4'-phosphopantetheinyl transferase: VOLCADRAFT_97712.
Pyruvate => (S)-2-Acetolactate. (S)-2-Acetolactate + CO2 <=> 2 Pyruvate (R00226, EC 2.2.1.6). Catalysed by acetolactate synthase I/II/III large subunit: VOLCADRAFT_73117; acetolactate synthase I/III small subunit: VOLCADRAFT_73781.
(S)-2-Acetolactate => (R)-2,3-Dihydroxy-3-methylbutanoate. (R)-2,3-Dihydroxy-3-methylbutanoate + NADP+ <=> (S)-2-Acetolactate + NADPH + H+ (R04439, EC 1.1.1.86). Catalysed by ketol-acid reductoisomerase: VOLCADRAFT_74529.
(R)-2,3-Dihydroxy-3-methylbutanoate => 3-Methyl-2-oxobutanoic acid. (R)-2,3-Dihydroxy-3-methylbutanoate <=> 3-Methyl-2-oxobutanoic acid + H2O (R04441, EC 4.2.1.9). Catalysed by dihydroxy-acid dehydratase: VOLCADRAFT_77661.

Compounds on the reference map, across all species:
CoA; Pyruvate; L-Aspartate; Adenosine 3',5'-bisphosphate; L-Cysteine; beta-Alanine; Uracil; 3-Methyl-2-oxobutanoic acid; L-Valine; Acyl-carrier protein; 5,6-Dihydrouracil; (R)-Pantoate; Spermine; Pantetheine; Pantothenate; Dephospho-CoA; 2-Dehydropantoate; (R)-4-Dehydropantoate; (R)-3,3-Dimethylmalate; Pantetheine 4'-phosphate; 3-Ureidopropionate; D-4'-Phosphopantothenate; Apo-[acyl-carrier protein]; N-((R)-Pantothenoyl)-L-cysteine; (R)-2,3-Dihydroxy-3-methylbutanoate; (R)-4'-Phosphopantothenoyl-L-cysteine; 3-Aminopropanal; Pantothenol; (S)-2-Acetolactate; (R)-4-Phosphopantoate

Name of this pathway: Pantothenate and CoA biosynthesis - Volvox carteri f. nagariensis
KEGG pathway vcn00770
Class: Metabolism > Metabolism of cofactors and vitamins

Modules complete in this genome:
Valine/isoleucine biosynthesis, pyruvate => valine / 2-oxobutanoate => isoleucine (M00019)
Pyrimidine degradation, uracil => beta-alanine, thymine => 3-aminoisobutanoate (M00046)

Related pathways:
Glycolysis / Gluconeogenesis; Pyrimidine metabolism; Alanine, aspartate and glutamate metabolism; Cysteine and methionine metabolism; Arginine and proline metabolism; beta-Alanine metabolism; Propanoate metabolism
